Pathway: Starch and sucrose metabolism - Marinibacterium anthonyi
KEGG pathway manh00500
Organism: Marinibacterium anthonyi (Prokaryotes > Bacteria > Alphaproteobacteria > Marinibacterium)
Projected from a reference pathway through KEGG orthologs, so not all of it need apply to this organism.
Class: Metabolism > Carbohydrate metabolism

Reactions
  D-Glucose 1-phosphate => UDP-glucose. UTP + D-Glucose 1-phosphate <=> Diphosphate + UDP-glucose (R00289, EC 2.7.7.9). Catalysed by UTP--glucose-1-phosphate uridylyltransferase: gtaB (LA6_005038).
  D-Glucose 1-phosphate <=> D-Glucose 6-phosphate (R08639, EC 5.4.2.2). Catalysed by phosphomannomutase / phosphoglucomutase: algC (LA6_003846).
  D-Glucose 1-phosphate => CDP-glucose. CTP + D-Glucose 1-phosphate <=> Diphosphate + CDP-glucose (R00956, EC 2.7.7.33). Catalysed by glucose-1-phosphate cytidylyltransferase: rfbF (LA6_000020).
  D-Glucose => D-Glucose 6-phosphate. ATP + D-Glucose <=> ADP + D-Glucose 6-phosphate (R00299, EC 2.7.1.2). Catalysed by glucokinase: glk (LA6_004272).
  alpha,alpha-Trehalose => D-Glucose. alpha,alpha-Trehalose + H2O <=> 2 D-Glucose (R00010, EC 3.2.1.28). Catalysed by alpha,alpha-trehalase: treA (LA6_000531).
  D-Glucose 6-phosphate <=> D-Fructose 6-phosphate (R00771, EC 5.3.1.9). Catalysed by glucose-6-phosphate isomerase: pgi (LA6_002738).
  Cellobiose => D-Glucose. Cellobiose + H2O <=> 2 D-Glucose (R00306, EC 3.2.1.21). Catalysed by beta-glucosidase: bglX (LA6_006252); beta-glucosidase: bglA_1 (LA6_004271), bglA_2 (LA6_004846).
  Cellulose => Cellodextrin. Cellulose + H2O <=> Cellulose + Cellodextrin (R11307, EC 3.2.1.4). Catalysed by endoglucanase: celD (LA6_004555).
  Cellodextrin => Cellobiose + D-Glucose. Cellodextrin + (n-2) H2O <=> (n-2) D-Glucose + Cellobiose (R02887, EC 3.2.1.21). Catalysed by beta-glucosidase: bglX; beta-glucosidase: bglA_1, bglA_2.
  Cellodextrin <=> Cellobiose (R11308, EC 3.2.1.4). Catalysed by endoglucanase: celD.
  Starch => D-Glucose. Starch + H2O <=> D-Glucose + Starch (R01790, EC 3.2.1.3). Catalysed by glucoamylase: LA6_006254.
  Maltose => D-Glucose. Maltose + H2O <=> 2 D-Glucose (R00028, EC 3.2.1.20). Catalysed by alpha-glucosidase: malL (LA6_004266).
  Dextrin => D-Glucose. Dextrin + H2O <=> D-Glucose + Dextrin (R01791, EC 3.2.1.3). Catalysed by glucoamylase: LA6_006254.
  Sucrose => D-Glucose + D-Fructose. Sucrose + H2O <=> D-Fructose + D-Glucose (R00801, EC 3.2.1.20). Catalysed by alpha-glucosidase: malL.
  D-Fructose => D-Fructose 6-phosphate. ATP + D-Fructose <=> ADP + D-Fructose 6-phosphate (R00760, EC 2.7.1.4). Catalysed by fructokinase: ydjH (LA6_004701).
  beta-D-Glucoside => D-Glucose. beta-D-Glucoside + H2O <=> D-Glucose + ROH (R03527, EC 3.2.1.21). Catalysed by beta-glucosidase: bglX; beta-glucosidase: bglA_1, bglA_2.
